Selenocysteinyl-tRNA(Sec) biosynthesis in Pseudomonas borbori

Class: Aminoacyl-tRNA biosynthesis. Proteins placed by automatic annotation (unreviewed entries).

Sub-pathway: L-seryl-tRNA(Sec) from L-serine and tRNA(Sec)
Step 1 of 1: serine--tRNA ligase (EC 6.1.1.11). Genes: serS (SAMN05216190_13326, A0A1I5VTU0)
  tRNA(Sec) + L-serine + ATP = L-seryl-tRNA(Sec) + AMP + diphosphate + H(+) [RHEA:42580]
  tRNA(Ser) + L-serine + ATP = L-seryl-tRNA(Ser) + AMP + diphosphate + H(+) [RHEA:12292]
